# panitumumab pharmacodynamics pathway

Organism: Ictidomys tridecemlineatus
Source: Rat Genome Database Pathway Ontology annotations
Evidence codes: ISO sequence orthology

The pathway of panitumumab-target interaction and of the biochemical or physiological responses to drug. The drug interferes with the epidermal growth factor receptor (EGFR) and is used for the treatment of certain cancer types. Genetic variations can cause differences in the response of the organism to the drug.

Genes annotated directly (1):
- Egfr (epidermal growth factor receptor): ISO from SMPDB

Identifier: PW:0002376
Parent terms: is a panitumumab drug pathway
